MapMan bin: Carbohydrate metabolism > starch metabolism > biosynthesis > starch synthase activities
Species: Medicago truncatula
Database: MapMan bin assignment (PLAZA 5.0)
Identifier: 3.2.2.4
Parent bin: Carbohydrate metabolism > starch metabolism > biosynthesis
Child terms with annotated genes: Carbohydrate metabolism > starch metabolism > biosynthesis > starch synthase activities > starch synthase (SSI) (1); Carbohydrate metabolism > starch metabolism > biosynthesis > starch synthase activities > starch synthase (SSII) (1); Carbohydrate metabolism > starch metabolism > biosynthesis > starch synthase activities > starch synthase (SSIII) (1); Carbohydrate metabolism > starch metabolism > biosynthesis > starch synthase activities > starch synthase (SSIV) (1); Carbohydrate metabolism > starch metabolism > biosynthesis > starch synthase activities > starch synthase (SS5) (2); Carbohydrate metabolism > starch metabolism > biosynthesis > starch synthase activities > granule-bound starch (amylose) synthase (2); Carbohydrate metabolism > starch metabolism > biosynthesis > starch synthase activities > amylose biosynthesis regulatory scaffold protein (1)

Carbohydrate metabolism > starch metabolism > biosynthesis > starch synthase activities > starch synthase (SSI) (1):
Medtr3g091570

Carbohydrate metabolism > starch metabolism > biosynthesis > starch synthase activities > starch synthase (SSII) (1):
Medtr6g012380

Carbohydrate metabolism > starch metabolism > biosynthesis > starch synthase activities > starch synthase (SSIII) (1):
Medtr2g023320

Carbohydrate metabolism > starch metabolism > biosynthesis > starch synthase activities > starch synthase (SSIV) (1):
- Medtr4g094595

Carbohydrate metabolism > starch metabolism > biosynthesis > starch synthase activities > starch synthase (SS5) (2):
- Medtr5g030600
- Medtr5g430710

Carbohydrate metabolism > starch metabolism > biosynthesis > starch synthase activities > granule-bound starch (amylose) synthase (2):
Medtr1g078000 Medtr8g024340

Carbohydrate metabolism > starch metabolism > biosynthesis > starch synthase activities > amylose biosynthesis regulatory scaffold protein (1):
- Medtr3g065930
